One subsystem of AGORA2 Schaalia hyovaginalis BSM 389 WT 23D, a genome-scale metabolic model of Schaalia hyovaginalis BSM 389 WT 23D, version 2.01: 18 reactions and 15 genes.

reaction | equation | compartment | EC | gene rule | PMID
1,4-beta-D-Glucan glucohydrolase | cellobiose + Water -> 2 D-glucose | cytosol | 3.2.1.21 | Schaalia_hyovaginalis_BSM_389_WT_23D.RAST.CDS.1305 or Schaalia_hyovaginalis_BSM_389_WT_23D.RAST.CDS.1034 or Schaalia_hyovaginalis_BSM_389_WT_23D.RAST.CDS.479 or Schaalia_hyovaginalis_BSM_389_WT_23D.RAST.CDS.198 or Schaalia_hyovaginalis_BSM_389_WT_23D.RAST.CDS.287 or Schaalia_hyovaginalis_BSM_389_WT_23D.RAST.CDS.1306 or Schaalia_hyovaginalis_BSM_389_WT_23D.RAST.CDS.496 or Schaalia_hyovaginalis_BSM_389_WT_23D.RAST.CDS.1303 | -
beta-glucosidase (methyl-alpha-D-glucoside) | Water + alpha-Methyl-D-glucoside <-> D-glucose + methanol | cytosol | 3.2.1.21 | Schaalia_hyovaginalis_BSM_389_WT_23D.RAST.CDS.496 or Schaalia_hyovaginalis_BSM_389_WT_23D.RAST.CDS.287 or Schaalia_hyovaginalis_BSM_389_WT_23D.RAST.CDS.1306 or Schaalia_hyovaginalis_BSM_389_WT_23D.RAST.CDS.1303 or Schaalia_hyovaginalis_BSM_389_WT_23D.RAST.CDS.1305 or Schaalia_hyovaginalis_BSM_389_WT_23D.RAST.CDS.198 or Schaalia_hyovaginalis_BSM_389_WT_23D.RAST.CDS.1034 or Schaalia_hyovaginalis_BSM_389_WT_23D.RAST.CDS.479 | -
beta-glucosidase | Water + beta-Methylglucoside <-> D-glucose + methanol | cytosol | 3.2.1.21 | Schaalia_hyovaginalis_BSM_389_WT_23D.RAST.CDS.1305 or Schaalia_hyovaginalis_BSM_389_WT_23D.RAST.CDS.1034 or Schaalia_hyovaginalis_BSM_389_WT_23D.RAST.CDS.479 or Schaalia_hyovaginalis_BSM_389_WT_23D.RAST.CDS.198 or Schaalia_hyovaginalis_BSM_389_WT_23D.RAST.CDS.1306 or Schaalia_hyovaginalis_BSM_389_WT_23D.RAST.CDS.496 or Schaalia_hyovaginalis_BSM_389_WT_23D.RAST.CDS.287 or Schaalia_hyovaginalis_BSM_389_WT_23D.RAST.CDS.1303 | -
Maltodextrin glucosidase (dextrin) | Dextrin + 5 Water -> 6 D-glucose | cytosol | 3.2.1.20 | Schaalia_hyovaginalis_BSM_389_WT_23D.RAST.CDS.735 or Schaalia_hyovaginalis_BSM_389_WT_23D.RAST.CDS.204 | -
beta-fructofuranosidase | Water + Sucrose 6-phosphate -> D-Fructose + D-Glucose 6-phosphate | cytosol | 3.2.1.26 | - | -
glycogen phosphorylase | Glycogen + hydrogenphosphate -> D-Glucose 1-phosphate | cytosol | - | Schaalia_hyovaginalis_BSM_389_WT_23D.RAST.CDS.1682 | -
Isomaltose 6-alpha-D-glucanohydrolase | Water + Isomaltose, Brachiose -> 2 D-glucose | cytosol | 3.2.1.10 | Schaalia_hyovaginalis_BSM_389_WT_23D.RAST.CDS.204 or Schaalia_hyovaginalis_BSM_389_WT_23D.RAST.CDS.735 | -
maltose-6-phosphate hydrolase | Water + Maltose 6-phosphate -> D-Glucose 6-phosphate + D-glucose | cytosol | 3.2.1.122 | - | -
Amylomaltase (maltotriose) | Maltose + maltotriose -> D-glucose + Maltotetraose | cytosol | 2.4.1.25 | Schaalia_hyovaginalis_BSM_389_WT_23D.RAST.CDS.1298 or Schaalia_hyovaginalis_BSM_389_WT_23D.RAST.CDS.1824 | -
Amylomaltase (maltotetraose) | Maltose + Maltotetraose -> D-glucose + maltopentaose | cytosol | 2.4.1.25 | Schaalia_hyovaginalis_BSM_389_WT_23D.RAST.CDS.1298 or Schaalia_hyovaginalis_BSM_389_WT_23D.RAST.CDS.1824 | -
Amylomaltase (maltopentaose) | Maltose + maltopentaose -> D-glucose + Maltohexaose | cytosol | 2.4.1.25 | Schaalia_hyovaginalis_BSM_389_WT_23D.RAST.CDS.1298 or Schaalia_hyovaginalis_BSM_389_WT_23D.RAST.CDS.1824 | -
Amylomaltase (maltohexaose) | Maltose + Maltohexaose -> D-glucose + maltoheptaose | cytosol | 2.4.1.25 | Schaalia_hyovaginalis_BSM_389_WT_23D.RAST.CDS.1298 or Schaalia_hyovaginalis_BSM_389_WT_23D.RAST.CDS.1824 | -
Maltodextrin glucosidase (maltoheptaose) | Water + maltoheptaose -> D-glucose + Maltohexaose | cytosol | 3.2.1.1 | Schaalia_hyovaginalis_BSM_389_WT_23D.RAST.CDS.735 or Schaalia_hyovaginalis_BSM_389_WT_23D.RAST.CDS.204 | -
Maltodextrin glucosidase (maltohexaose) | Water + Maltohexaose -> D-glucose + maltopentaose | cytosol | 3.2.1.1 | Schaalia_hyovaginalis_BSM_389_WT_23D.RAST.CDS.204 or Schaalia_hyovaginalis_BSM_389_WT_23D.RAST.CDS.735 | -
Maltodextrin glucosidase (maltopentaose) | Water + maltopentaose -> D-glucose + Maltotetraose | cytosol | 3.2.1.1 | Schaalia_hyovaginalis_BSM_389_WT_23D.RAST.CDS.204 or Schaalia_hyovaginalis_BSM_389_WT_23D.RAST.CDS.735 | -
Maltodextrin glucosidase (maltotetraose) | Water + Maltotetraose -> D-glucose + maltotriose | cytosol | 3.2.1.1 | Schaalia_hyovaginalis_BSM_389_WT_23D.RAST.CDS.735 or Schaalia_hyovaginalis_BSM_389_WT_23D.RAST.CDS.204 | -
Maltodextrin Glucosidase (Maltotriose) | Water + maltotriose -> D-glucose + Maltose | cytosol | 3.2.1.20 | Schaalia_hyovaginalis_BSM_389_WT_23D.RAST.CDS.735 or Schaalia_hyovaginalis_BSM_389_WT_23D.RAST.CDS.204 | -
Alpha-Glucosidase | Water + Maltose -> 2 D-glucose | cytosol | 3.2.1.20 | (Schaalia_hyovaginalis_BSM_389_WT_23D.RAST.CDS.735 or Schaalia_hyovaginalis_BSM_389_WT_23D.RAST.CDS.204) or (Schaalia_hyovaginalis_BSM_389_WT_23D.RAST.CDS.875 or Schaalia_hyovaginalis_BSM_389_WT_23D.RAST.CDS.535) | -

Subsystem: Starch and sucrose metabolism